Regulon: Thecc1EG021300 targets
Species: Theobroma cacao
Database: PlantRegMap
Method: promoter scan with the factor's binding motif, no further support

Genes with the motif in their promoter (166):
Thecc1EG000148, Thecc1EG000198, Thecc1EG000212, Thecc1EG000439, Thecc1EG000558, Thecc1EG000617, Thecc1EG000974, Thecc1EG001016, Thecc1EG001688, Thecc1EG001824, Thecc1EG001834, Thecc1EG002311, Thecc1EG002550, Thecc1EG002762, Thecc1EG003988, Thecc1EG004338, Thecc1EG004537, Thecc1EG004772, Thecc1EG004950, Thecc1EG005296, Thecc1EG005297, Thecc1EG006083, Thecc1EG006167, Thecc1EG006493, Thecc1EG006631,
Thecc1EG006632, Thecc1EG007240, Thecc1EG007241, Thecc1EG007311, Thecc1EG007578, Thecc1EG007733, Thecc1EG007845, Thecc1EG008557, Thecc1EG010136, Thecc1EG010451, Thecc1EG010896, Thecc1EG010897, Thecc1EG011133, Thecc1EG011299, Thecc1EG011303, Thecc1EG011524, Thecc1EG012863, Thecc1EG012960, Thecc1EG014477, Thecc1EG014544, Thecc1EG014905, Thecc1EG015122, Thecc1EG015217, Thecc1EG015331, Thecc1EG015384,
Thecc1EG015500, Thecc1EG015503, Thecc1EG015560, Thecc1EG015611, Thecc1EG015828, Thecc1EG016085, Thecc1EG016174, Thecc1EG016247, Thecc1EG016296, Thecc1EG016514, Thecc1EG016806, Thecc1EG017312, Thecc1EG018570, Thecc1EG018571, Thecc1EG018580, Thecc1EG018656, Thecc1EG018671, Thecc1EG018911, Thecc1EG018990, Thecc1EG019016, Thecc1EG019017, Thecc1EG019094, Thecc1EG019487, Thecc1EG020154, Thecc1EG020156,
Thecc1EG020275, Thecc1EG020421, Thecc1EG020463, Thecc1EG020727, Thecc1EG020784, Thecc1EG021008, Thecc1EG021010, Thecc1EG021262, Thecc1EG021808, Thecc1EG021998, Thecc1EG021999, Thecc1EG022171, Thecc1EG022233, Thecc1EG022290, Thecc1EG022403, Thecc1EG022548, Thecc1EG022590, Thecc1EG022591, Thecc1EG024419, Thecc1EG025562, Thecc1EG025651, Thecc1EG025708, Thecc1EG026017, Thecc1EG026027, Thecc1EG026107,
Thecc1EG026781, Thecc1EG026902, Thecc1EG026947, Thecc1EG027082, Thecc1EG027215, Thecc1EG028960, Thecc1EG029810, Thecc1EG029877, Thecc1EG030056, Thecc1EG030057, Thecc1EG030074, Thecc1EG030077, Thecc1EG030078, Thecc1EG030321, Thecc1EG030327, Thecc1EG030785, Thecc1EG031104, Thecc1EG031463, Thecc1EG031644, Thecc1EG031714, Thecc1EG032009, Thecc1EG032444, Thecc1EG032846, Thecc1EG033353, Thecc1EG033511,
Thecc1EG033827, Thecc1EG033965, Thecc1EG034369, Thecc1EG034370, Thecc1EG034653, Thecc1EG034742, Thecc1EG034981, Thecc1EG035010, Thecc1EG035220, Thecc1EG035320, Thecc1EG035358, Thecc1EG035522, Thecc1EG036182, Thecc1EG037219, Thecc1EG037538, Thecc1EG037562, Thecc1EG037677, Thecc1EG037874, Thecc1EG038435, Thecc1EG038943, Thecc1EG039451, Thecc1EG039657, Thecc1EG039824, Thecc1EG040776, Thecc1EG041592,
Thecc1EG041732, Thecc1EG041888, Thecc1EG041927, Thecc1EG042065, Thecc1EG042344, Thecc1EG042529, Thecc1EG042931, Thecc1EG043360, Thecc1EG043600, Thecc1EG044381, Thecc1EG044501, Thecc1EG044621, Thecc1EG044673, Thecc1EG045246, Thecc1EG046320, Thecc1EG046979
